Ubiquinone biosynthesis in Pelagovum pacificum SM1903

Genome GCF_016134045.1 (Alphaproteobacteria); 4 of 9 orthologous groups present.

- UbiA, 4-hydroxybenzoate polyprenyltransferase (COG0382; EC 2.5.1.39): I8N54_RS12515 (WP_140197337.1, 488 aa), I8N54_RS17395 (WP_140196764.1, 319 aa)
- UbiH, 2-polyprenyl-6-methoxyphenol hydroxylase (COG0654; EC 1.14.13.240): I8N54_RS00510 (WP_140194468.1, 405 aa), I8N54_RS08320 (WP_140193010.1, 382 aa), I8N54_RS12785 (WP_140197344.1, 401 aa), I8N54_RS12820 (WP_140197235.1, 388 aa), I8N54_RS14850 (WP_140195881.1, 398 aa), I8N54_RS18835 (WP_197097572.1, 492 aa)
- AarF, Probable protein kinase of UbiI (COG0661): I8N54_RS19860 (WP_140194658.1, 507 aa)
- UbiG, 2-polyprenyl-6-hydroxyphenol methylase (COG2227; EC 2.1.1.222): I8N54_RS05590 (WP_140193506.1, 237 aa), I8N54_RS09840 (WP_197097432.1, 269 aa), I8N54_RS10500 (WP_140192612.1, 208 aa), I8N54_RS11035 (WP_140192514.1, 390 aa), I8N54_RS19390 (WP_140194834.1, 249 aa)
Not found in this genome: UbiC (COG3161), UbiD (COG0043), UbiX (COG0163), COQ7 (COG2941), COQ4 (COG5031)
